# Glycosaminoglycan degradation - Limulus polyphemus (Atlantic horseshoe crab)
KEGG pathway lpol00531
Organism: Limulus polyphemus (Atlantic horseshoe crab) (Eukaryotes > Animals > other Arthropods > Chelicerates)
Genes are placed on KEGG's reference pathway by orthology. The organism may not use every step.
Class: Metabolism > Glycan biosynthesis and metabolism

[Keratan sulfate degradation (module M00079, complete in this genome)]
Step 1: Keratan sulfate => (Gal)2 (GlcNAc)2 (S)3. Reaction R07805. No gene is listed for this step.
Step 2: (Gal)2 (GlcNAc)2 (S)3 => (Gal)2 (GlcNAc)2 (S)2. G01945 + H2O <=> G01977 + Sulfate (R07806, EC 3.1.6.4). Catalysed by N-acetylgalactosamine-6-sulfatase: 106468150.
Step 3: (Gal)2 (GlcNAc)2 (S)2 => (Gal)1 (GlcNAc)2 (S)2. G01977 + H2O <=> G13073 + D-Galactose (R07807, EC 3.2.1.23). Catalysed by beta-galactosidase: 106467678.
Step 4: (Gal)1 (GlcNAc)2 (S)2 => (Gal)1 (GlcNAc)2 (S)1. G13073 + H2O <=> G13074 + Sulfate (R07808, EC 3.1.6.14). Catalysed by N-acetylglucosamine-6-sulfatase: 106478422.
Step 5: (Gal)1 (GlcNAc)2 (S)1 => (Gal)1 (GlcNAc)1 (S)1. G13074 + H2O <=> G01391 + N-Acetyl-D-glucosamine (R07809, EC 3.2.1.52). Catalysed by hexosaminidase: 106459098, 106464733, 106471210.
* Alternative to steps 4-5: (Gal)1 (GlcNAc)2 (S)2 => (Gal)1 (GlcNAc)1 (S)1. G13073 + H2O <=> G01391 + N-Acetyl-D-glucosamine 6-sulfate (R07810, EC 3.2.1.52). Catalysed by hexosaminidase: 106459098, 106464733, 106471210.

[Chondroitin sulfate degradation (module M00077, complete in this genome)]
Step 1: (GalNAc)2 (GlcA)1 (S)2 => (GalNAc)2 (GlcA)1 (S)1. G12336 + H2O <=> G13043 + Sulfate (R07823, EC 3.1.6.12). Catalysed by arylsulfatase B: 106459066, 106459067, 106463621, 106465186, 106465524.
Step 2: (GalNAc)2 (GlcA)1 (S)1 => DWA-2. G13043 + H2O <=> DWA-2 + N-Acetylgalactosamine (R07824, EC 3.2.1.35). Catalysed by hyaluronoglucosaminidase: 106458752, 106459102.

[Heparan sulfate degradation (module M00078, partly present)]
Step 1: Heparan sulfate <=> (GlcA)2 (GlcN)1 (GlcNAc)1 (LIdoA)1 (S)4. Heparan sulfate + H2O <=> Heparan sulfate + G13034 (R07811, EC 3.2.1.166). Catalysed by heparanase: 106467512.
Step 2: (GlcA)2 (GlcN)1 (GlcNAc)1 (LIdoA)1 (S)4 => (GlcA)2 (GlcN)1 (GlcNAc)1 (LIdoA)1 (S)3. G13034 + H2O <=> G13035 + Sulfate (R07812, EC 3.1.6.13). Catalysed by iduronate 2-sulfatase: Ids (106471547).
Step 3: (GlcA)2 (GlcN)1 (GlcNAc)1 (LIdoA)1 (S)3 => (GlcA)2 (GlcN)1 (GlcNAc)1 (S)3. Reaction R07813. No gene is listed for this step.
Step 4: (GlcA)2 (GlcN)1 (GlcNAc)1 (S)3 => (GlcA)2 (GlcN)1 (GlcNAc)1 (S)2. G13036 + H2O <=> G13037 + Sulfate (R07814, EC 3.10.1.1). Catalysed by N-sulfoglucosamine sulfohydrolase: Sgsh (106478821).
Step 5: (GlcA)2 (GlcN)1 (GlcNAc)1 (S)2 => (GlcA)2 (GlcNAc)2 (S)2. Acetyl-CoA + G13037 <=> CoA + G13038 (R07815, EC 2.3.1.78). Catalysed by heparan-alpha-glucosaminide N-acetyltransferase: 106463010, 106472013, Hgsnat (106473335).
Step 6: (GlcA)2 (GlcNAc)2 (S)2 => (GlcA)2 (GlcNAc)1 (S)2. Reaction R07816. No gene is listed for this step.
Step 7: (GlcA)2 (GlcNAc)1 (S)2 => (GlcA)2 (GlcNAc)1 (S)1. Reaction R07817. No gene is listed for this step.
Step 8: (GlcA)2 (GlcNAc)1 (S)1 => (GlcA)1 (GlcNAc)1 (S)1. G13040 + H2O <=> G09660 + D-Glucuronate (R07818, EC 3.2.1.31). Catalysed by beta-glucuronidase: 106473249.
Step 9: (GlcA)1 (GlcNAc)1 (S)1 => (GlcA)1 (GlcNAc)1. G09660 + H2O <=> G02632 + Sulfate (R07819, EC 3.1.6.14). Catalysed by N-acetylglucosamine-6-sulfatase: 106478422.

[Further reactions]
* (GalNAc)2 (GlcA)1 (LIdoA)1 (S)3 => (GalNAc)2 (GlcA)1 (LIdoA)1 (S)2. G13041 + H2O <=> G13042 + Sulfate (R07821, EC 3.1.6.13). Catalysed by iduronate 2-sulfatase: Ids.
* (GalNAc)2 (GlcA)1 (S)2 => DWA-2. G12336 + H2O <=> DWA-2 + N-Acetylgalactosamine 4-sulfate (R07825, EC 3.2.1.35). Catalysed by hyaluronoglucosaminidase: 106458752, 106459102.
* Hyaluronic acid => (GlcA)2 (GlcNAc)2. Hyaluronic acid + H2O <=> Hyaluronic acid + G00526 (R10905, EC 3.2.1.35). Catalysed by hyaluronoglucosaminidase: 106458752, 106459102.
* (GlcA)2 (GlcNAc)2 => (GlcA)1 (GlcNAc)2. G00526 + H2O <=> G00711 + D-Glucuronate (R10830, EC 3.2.1.31). Catalysed by beta-glucuronidase: 106473249.

[Modules complete in this genome]
* Chondroitin sulfate degradation (M00077)
* Keratan sulfate degradation (M00079)
